Oxidative phosphorylation in Marinobacter litoralis

Class: Energy metabolism. Proteins placed by automatic annotation (unreviewed entries).

Member: cytochrome-c oxidase (EC 7.1.1.9). Genes: ctaD (DOQ08_02320, A0A3M2RC33), DOQ08_00697 (A0A3M2RMC5)
  4 Fe(II)-[cytochrome c] + O2 + 8 H(+)(in) = 4 Fe(III)-[cytochrome c] + 2 H2O + 4 H(+)(out) [RHEA:11436]
Other members. Genes: ccoP2 (DOQ08_00694, A0A3M2RLF9)
